Organism: Muricoccus roseus. Proteins placed by automatic annotation (unreviewed entries).

Sub-pathway: acetoacetate and fumarate from L-phenylalanine
Step 1 of 6: phenylalanine 4-monooxygenase (EC 1.14.16.1). Genes: SAMN02745194_00479 (A0A1M6BG48)
  (6R)-L-erythro-5,6,7,8-tetrahydrobiopterin + L-phenylalanine + O2 = (4aS,6R)-4a-hydroxy-L-erythro-5,6,7,8-tetrahydrobiopterin + L-tyrosine [RHEA:20273]
Step 4 of 6: homogentisate 1,2-dioxygenase (EC 1.13.11.5). Genes: hmgA (SAMN02745194_04020, A0A1M6P7A2)
  homogentisate + O2 = 4-maleylacetoacetate + H(+) [RHEA:15449]

Not placed at a step:
Other members. Genes: SAMN02745194_03227 (A0A1M6LQR1), SAMN02745194_04019 (A0A1M6P7J8)

Pathway: L-phenylalanine degradation (amino-acid degradation) in Muricoccus roseus.
